Butanoate metabolism in Leisingera methylohalidivorans DSM 14336 DSM 14336 MB2
Subsystem of EMBL GEMs Leisingera methylohalidivorans DSM 14336 DSM 14336 MB2, a genome-scale metabolic model of Leisingera methylohalidivorans DSM 14336 DSM 14336 MB2. It holds 3 reactions and 1 gene.
The model file names no subsystems; reactions are grouped by the subsystem or pathway that their identifiers have in BiGG, VMH, KEGG or MetaCyc, so a group may be only a fragment of its pathway.

reaction | equation | compartment | EC | gene rule | PMID
ACTD: Acetoin dehydrogenase | NAD+ + R Acetoin => H+ + NADH + Diacetyl | cytosol | 1.1.1.303 | WP_024091432.1 | -
ACTDa: Acetoin dehydrogenase | NADP+ + R Acetoin => H+ + NADPH + Diacetyl | cytosol | - | WP_024091432.1 | -
HCO3E: HCO3 equilibration reaction | CO2 + H2O <=> H+ + Bicarbonate | cytosol | 4.2.1.1 | none (spontaneous) | -